Organism: Streptomyces rubrolavendulae. Proteins placed by automatic annotation (unreviewed entries).

Other members. Genes: pmt (A4G23_02180, A0A1D8G1L1)

Pathway: protein glycosylation (protein modification) in Streptomyces rubrolavendulae.
